XMP biosynthesis via de novo pathway in Pelotomaculum schinkii

Class: Purine metabolism. Proteins placed by automatic annotation (unreviewed entries).

Sub-pathway: XMP from IMP
Step 1 of 1: IMP dehydrogenase (EC 1.1.1.205). Genes: guaB_1 (Psch_00346, A0A4Y7RCV8)
  IMP + NAD(+) + H2O = XMP + NADH + H(+) [RHEA:11708]
